L-homocysteine biosynthesis in Sphingomonas kaistensis

Class: Amino-acid biosynthesis. Proteins placed by automatic annotation (unreviewed entries).

Sub-pathway: L-homocysteine from S-adenosyl-L-homocysteine
Step 1 of 1: adenosylhomocysteinase (EC 3.13.2.1). Genes: ahcY (GGQ97_002179, A0A7X5YA72)
  S-adenosyl-L-homocysteine + H2O = L-homocysteine + adenosine [RHEA:21708]
